Organism: Marinobacter segnicrescens. Proteins placed by automatic annotation (unreviewed entries).

Member: glycerol-3-phosphate dehydrogenase [NAD(P)(+)] (EC 1.1.1.94); glycerol-3-phosphate dehydrogenase (NAD(+)) (EC 1.1.1.8). Genes: gpsA (SAMN04487962_106140, A0A1I0D484)
  sn-glycerol 3-phosphate + NAD(+) = dihydroxyacetone phosphate + NADH + H(+) [RHEA:11092]
  sn-glycerol 3-phosphate + NADP(+) = dihydroxyacetone phosphate + NADPH + H(+) [RHEA:11096]

Pathway: glycerophospholipid metabolism (membrane lipid metabolism) in Marinobacter segnicrescens.
